Legionella pneumophila C6_S
===========================

Carbohydrate-active enzymes of this genome, by CAZy family (locus or protein name [GenBank protein]).
Taxonomy ID: 446
Lineage: cellular organisms; Bacteria; Pseudomonadati; Pseudomonadota; Gammaproteobacteria; Legionellales; Legionellaceae; Legionella
Glycoside Hydrolases (GH) in 19 proteins; GlycosylTransferases (GT) in 20 proteins; Carbohydrate Esterases (CE) in 2 proteins; Carbohydrate-Binding Modules (CBM) in 5 proteins

GH3 (2): A9E82_05925 [AOU39928.1]; A9E82_04360 [AOU39633.1]
GH5 (1): A9E82_09355 [AOU40563.1]
GH13 (3): A9E82_12745 [AOU41196.1]; A9E82_08110 [AOU40342.1]; A9E82_08120 [AOU40344.1]
GH15 (1): A9E82_02100 [AOU39221.1]
GH18 (2): A9E82_05530 [AOU39853.1]; A9E82_10875 [AOU40850.1]
GH23 (1): A9E82_03270 [AOU41677.1]
GH23+CBM50+CBM50 (1): A9E82_05565 [AOU39859.1]
GH23+CBM50+CBM50+CBM50 (1): A9E82_06230 [AOU39986.1]
GH73 (1): A9E82_06095 (FlgJ) [AOU39960.1]
GH102 (2): A9E82_12830 [AOU41212.1]; A9E82_09745 [AOU40637.1]
GH103 (2): A9E82_09130 [AOU40526.1]; A9E82_14725 [AOU41573.1]
GHnc (2): A9E82_06810 [AOU40097.1]; A9E82_07295 [AOU40189.1]
GT2 (5): A9E82_03825 [AOU39532.1]; A9E82_12475 [AOU41145.1]; A9E82_04040 [AOU39572.1]; A9E82_06790 [AOU40093.1]; A9E82_03830 [AOU39533.1]
GT4 (2): A9E82_14620 [AOU41552.1]; A9E82_07920 [AOU41720.1]
GT9 (1): A9E82_13600 [AOU41361.1]
GT19 (1): A9E82_06615 [AOU40059.1]
GT28 (1): A9E82_03975 [AOU39560.1]
GT30 (1): A9E82_11500 [AOU40967.1]
GT32 (1): A9E82_09665 [AOU40622.1]
GT51 (2): A9E82_04565 [AOU39672.1]; A9E82_08080 [AOU40337.1]
GT88 (3): A9E82_14420 [AOU41513.1]; A9E82_07200 [AOU40172.1]; A9E82_06600 [AOU40056.1]
GT119 (2): A9E82_13195 [AOU41281.1]; A9E82_06630 [AOU40062.1]
GT121 (1): A9E82_04045 [AOU39573.1]
CE4 (1): A9E82_07945 [AOU40310.1]
CE11 (1): A9E82_13160 [AOU41274.1]
CBM50 (3): A9E82_13620 [AOU41365.1]; A9E82_06175 [AOU39975.1]; A9E82_13100 [AOU41262.1]